Organism: Allacma fusca. Proteins placed by automatic annotation (unreviewed entries).

Member: ribonucleoside-diphosphate reductase (EC 1.17.4.1). Genes: AFUS01_LOCUS10817 (A0A8J2K7D7)
  a 2'-deoxyribonucleoside 5'-diphosphate + [thioredoxin]-disulfide + H2O = a ribonucleoside 5'-diphosphate + [thioredoxin]-dithiol [RHEA:23252]

Pathway: DNA replication (genetic information processing) in Allacma fusca.
